Organism: Manihot esculenta
Source: MapMan bin assignment (MapMan store resource 540)

Movement (10):
LOC110599873 LOC110600892 LOC110602678 LOC110603376 LOC110605617 LOC110615109 LOC110619969 LOC110623120 LOC110629481 manes.03g159200

Tobamovirus multiplication (12):
LOC110599853 LOC110600926 LOC110603607 LOC110604620 LOC110605529 LOC110606483 LOC110618507 LOC110618582 LOC110623924 LOC110624034 LOC110627746 LOC110629447

Infection (2):
manes.06g025100 LOC110601696

MapMan bin: External stimuli response > virus
Identifier: 26.11
Parent bin: External stimuli response
Child terms with annotated genes: External stimuli response > virus > virus movement (10); External stimuli response > virus > tobamovirus multiplication (12); External stimuli response > virus > virus infection (2)
